# Phosphonate and phosphinate metabolism - Bacteriovorax stolpii
KEGG pathway bsto00440
Organism: Bacteriovorax stolpii (Prokaryotes > Bacteria > Bdellovibrionota > Bacteriovorax)
Projected from a reference pathway through KEGG orthologs, so not all of it need apply to this organism.
Class: Metabolism > Metabolism of other amino acids

[Reactions]
* Phosphoenolpyruvate <=> 3-Phosphonopyruvate (R00661, EC 5.4.2.9). Catalysed by phosphoenolpyruvate phosphomutase: aepX (C0V70_16040).
* 3-Phosphonopyruvate => Phosphonoacetaldehyde. 3-Phosphonopyruvate <=> Phosphonoacetaldehyde + CO2 (R04053, EC 4.1.1.82). Catalysed by phosphonopyruvate decarboxylase: aepY (C0V70_16035).
* alpha-D-Ribose 1,2-cyclic phosphate 5-phosphate => D-Ribose 1,5-bisphosphate. alpha-D-Ribose 1,2-cyclic phosphate 5-phosphate + H2O <=> D-Ribose 1,5-bisphosphate (R10205, EC 3.1.4.55). Catalysed by phosphoribosyl 1,2-cyclic phosphate phosphodiesterase: C0V70_11615.
* 2-Aminoethylphosphonate => Phosphonoacetaldehyde. 2-Aminoethylphosphonate + Pyruvate <=> Phosphonoacetaldehyde + L-Alanine (R04152, EC 2.6.1.37). Catalysed by 2-aminoethylphosphonate-pyruvate transaminase: C0V70_15995.
